Organism: Citrus clementina
Source: MapMan bin assignment (PLAZA 5.0)

Genes assigned to this bin (4):
LOC18032090, LOC18038012, LOC18038176, LOC18051260

MapMan bin: Solute transport > primary active transport > P-type ATPase superfamily > P4 family > phospholipid flippase complex > regulatory component ALIS
Identifier: 24.1.2.4.1.2
Parent bin: Solute transport > primary active transport > P-type ATPase superfamily > P4 family > phospholipid flippase complex
